Lipoate biosynthesis in Niveispirillum cyanobacteriorum TH16

Genome GCF_002868735.1 (Alphaproteobacteria); 2 of 3 orthologous groups present.

- LipA, Lipoate synthase (COG0320; EC 2.8.1.8): C0V82_RS05015 (WP_102113253.1, 319 aa)
  [[Fe-S] cluster scaffold protein carrying a second [4Fe-4S](2+) cluster] + N(6)-octanoyl-L-lysyl-[protein] + 2 oxidized [2Fe-2S]-[ferredoxin] + 2 S-adenosyl-L-methionine + 4 H(+) = [[Fe-S] cluster scaffold protein] + N(6)-[(R)-dihydrolipoyl]-L-lysyl-[protein] + 4 Fe(3+) + 2 hydrogen sulfide + 2 5'-deoxyadenosine + 2 L-methionine + 2 reduced [2Fe-2S]-[ferredoxin]
- LipB, Lipoate-protein ligase B (COG0321; EC 2.3.1.181): C0V82_RS04770 (WP_102111337.1, 230 aa)
  octanoyl-[ACP] + L-lysyl-[protein] = N(6)-octanoyl-L-lysyl-[protein] + holo-[ACP] + H(+)
Not found in this genome: LplA (COG0095)
